Folate transport and metabolism - Aster yellows witches'-broom phytoplasma AYWB
KEGG pathway ayw04981
Organism: Aster yellows witches'-broom phytoplasma AYWB (Prokaryotes > Bacteria > Mycoplasmatota > Phytoplasma)
Projected from a reference pathway through KEGG orthologs, so not all of it need apply to this organism.
Class: Organismal Systems > Digestive system

[Genes]
* folA (AYWB_429): dihydrofolate reductase [K00287; EC 1.5.1.3]
* thyA (AYWB_430): thymidylate synthase [K00560; EC 2.1.1.45]
* glyA (AYWB_538): glycine hydroxymethyltransferase [K00600; EC 2.1.2.1]
